MapMan bin: Amino acid metabolism > degradation > branched-chain amino acid > acyl-CoA dehydrogenase oxidation > ETF electron transfer flavoprotein heterodimer > subunit beta
Species: Avicennia marina
Database: MapMan bin assignment (PLAZA 5.0)
Identifier: 4.2.7.8.1.2
Parent bin: Amino acid metabolism > degradation > branched-chain amino acid > acyl-CoA dehydrogenase oxidation > ETF electron transfer flavoprotein heterodimer

Genes assigned to this bin (1):
- MSTRG.9902
